Organism: Chenopodium quinoa
Source: MapMan bin assignment (MapMan store resource 546)

Genes assigned to this bin (2):
- aur62012067-ra
- aur62024327-ra

MapMan bin: RNA biosynthesis > RNA polymerase II-dependent transcription > RNA polymerase-II phosphorylation/dephosphorylation > CTDK-I protein kinase complex > regulatory component CYCT
Identifier: 15.3.2.1.2
Parent bin: RNA biosynthesis > RNA polymerase II-dependent transcription > RNA polymerase-II phosphorylation/dephosphorylation > CTDK-I protein kinase complex
